Heme synthesis in Paeniclostridium sordellii MGYG HGUT 00157
Subsystem of AGORA2 Paeniclostridium sordellii MGYG HGUT 00157, a genome-scale metabolic model of Paeniclostridium sordellii MGYG HGUT 00157, version 2.01. It holds 5 reactions and 5 genes.
Reactions are grouped by the subsystem they have in other AGORA2 strains.

1. Coproporphyrinogen Oxidase (O2 Required), EC 1.3.3.3
   Coproporphyrinogen III + 2 H+ + O2 -> 2 CO2 + 2 H2O + Protoporphyrinogen IX  (cytoplasm)
   Genes: Paeniclostridium_sordellii_MGYG_HGUT_00157__.RAST.CDS.2094

2. glutamate-1-semialdehyde aminotransferase, EC 5.4.3.8
   L-Glutamate 1-semialdehyde <-> 5-Amino-4-oxopentanoate  (cytoplasm)
   Genes: Paeniclostridium_sordellii_MGYG_HGUT_00157__.RAST.CDS.1675

3. Porphobilinogen Synthase, EC 4.2.1.24
   2 5-Amino-4-oxopentanoate -> 2 H2O + H+ + Porphobilinogen  (cytoplasm)
   Genes: Paeniclostridium_sordellii_MGYG_HGUT_00157__.RAST.CDS.1674

4. Hydroxymethylbilane Synthase, EC 2.5.1.61, 4.3.1.8
   H2O + 4 Porphobilinogen -> Hydroxymethylbilane + 4 Ammonium  (cytoplasm)
   Genes: Paeniclostridium_sordellii_MGYG_HGUT_00157__.RAST.CDS.1672

5. Uroporphyrinogen-Iii Synthase, EC 4.2.1.75
   Hydroxymethylbilane -> H2O + Uroporphyrinogen III  (cytoplasm)
   Genes: Paeniclostridium_sordellii_MGYG_HGUT_00157__.RAST.CDS.1673